Alpha-ribazole biosynthesis in Affinirhizobium rhizoryzae

Class: Nucleoside biosynthesis. Proteins placed by automatic annotation (unreviewed entries).

Sub-pathway: alpha-ribazole from 5,6-dimethylbenzimidazole
Step 1 of 2: nicotinate-nucleotide--dimethylbenzimidazole phosphoribosyltransferase (EC 2.4.2.21). Genes: cobT (GGQ72_000421, A0A7W6LEV4)
  5,6-dimethylbenzimidazole + nicotinate beta-D-ribonucleotide = alpha-ribazole 5'-phosphate + nicotinate + H(+) [RHEA:11196]
